Fatty acid beta-oxidation in Amycolatopsis methanolica 239

Class: Lipid metabolism. Proteins placed by automatic annotation (unreviewed entries).

Member: 3-hydroxyacyl-CoA dehydrogenase (EC 1.1.1.35). Genes: fadB (AMETH_5716, A0A076MYS9), fadB (AMETH_4554, A0A076N0N9), AMETH_4750 (A0A076N4B7)
  a (3S)-3-hydroxyacyl-CoA + NAD(+) = a 3-oxoacyl-CoA + NADH + H(+) [RHEA:22432]
Other members. Genes: paaG (AMETH_2994, A0A076MVS2)
